Isoprenoid biosynthesis in Larkinella insperata LMG22510

Genome GCF_026248825.1 (Bacteroidota); 11 of 18 orthologous groups present.

- GlpA, Glycerol-3-phosphate dehydrogenase (COG0578; EC 1.1.5.3): OQ371_RS14565 (WP_265988770.1, 546 aa)
  a quinone + sn-glycerol 3-phosphate = dihydroxyacetone phosphate + a quinol
- GpsA, Glycerol-3-phosphate dehydrogenase (COG0240; EC 1.1.1.94): OQ371_RS03570 (WP_265992411.1, 332 aa)
  (1) sn-glycerol 3-phosphate + NAD(+) = dihydroxyacetone phosphate + NADH + H(+). (2) sn-glycerol 3-phosphate + NADP(+) = dihydroxyacetone phosphate + NADPH + H(+)
- ERG12, Mevalonate kinase (COG1577; EC 2.7.1.36): OQ371_RS18320 (WP_265989671.1, 331 aa)
  (R)-mevalonate + ATP = (R)-5-phosphomevalonate + ADP + H(+)
- Idi, Isopentenyldiphosphate isomerase (COG1443; EC 5.3.3.2): OQ371_RS24435 (WP_265991055.1, 197 aa)
  isopentenyl diphosphate = dimethylallyl diphosphate
- Dxr, 1-deoxy-D-xylulose 5-phosphate reductoisomerase (COG0743; EC 1.1.1.267): OQ371_RS06370 (WP_265992947.1, 390 aa)
  2-C-methyl-D-erythritol 4-phosphate + NADP(+) = 1-deoxy-D-xylulose 5-phosphate + NADPH + H(+)
- IspA, Geranylgeranyl pyrophosphate synthase (COG0142; EC 2.5.1.10): OQ371_RS00435 (WP_265991606.1, 324 aa), OQ371_RS07740 (WP_265993215.1, 327 aa)
  isopentenyl diphosphate + (2E)-geranyl diphosphate = (2E,6E)-farnesyl diphosphate + diphosphate
- IspD, 2-C-methyl-D-erythritol 4-phosphate cytidylyltransferase (COG1211; EC 2.7.7.60): OQ371_RS16395 (WP_265989228.1, 226 aa)
  2-C-methyl-D-erythritol 4-phosphate + CTP + H(+) = 4-CDP-2-C-methyl-D-erythritol + diphosphate
- IspE, 4-diphosphocytidyl-2-C-methyl-D-erythritol 2-phosphate synthase (COG1947; EC 2.7.1.148): OQ371_RS09265 (WP_265993488.1, 268 aa)
  4-CDP-2-C-methyl-D-erythritol + ATP = 4-CDP-2-C-methyl-D-erythritol 2-phosphate + ADP + H(+)
- IspF, 2-C-methyl-D-erythritol 2,4-cyclodiphosphate synthase (COG0245; EC 4.6.1.12): OQ371_RS02725 (WP_265992221.1, 158 aa)
  4-CDP-2-C-methyl-D-erythritol 2-phosphate = 2-C-methyl-D-erythritol 2,4-cyclic diphosphate + CMP
- IspG, 4-hydroxy-3-methylbut-2-enyl diphosphate synthase IspG/GcpE (COG0821; EC 1.17.7.1;EC 1.17.7.3): OQ371_RS21205 (WP_265990332.1, 673 aa)
  (2E)-4-hydroxy-3-methylbut-2-enyl diphosphate + 2 oxidized [2Fe-2S]-[ferredoxin] + H2O = 2-C-methyl-D-erythritol 2,4-cyclic diphosphate + 2 reduced [2Fe-2S]-[ferredoxin] + H(+); (2E)-4-hydroxy-3-methylbut-2-enyl diphosphate + oxidized [flavodoxin] + H2O + 2 H(+) = 2-C-methyl-D-erythritol 2,4-cyclic diphosphate + reduced [flavodoxin]
- IspH, 4-Hydroxy-3-methylbut-2-enyl diphosphate reductase IspH (COG0761; EC 1.17.7.4): OQ371_RS09775 (WP_265993582.1, 413 aa)
  (1) isopentenyl diphosphate + 2 oxidized [2Fe-2S]-[ferredoxin] + H2O = (2E)-4-hydroxy-3-methylbut-2-enyl diphosphate + 2 reduced [2Fe-2S]-[ferredoxin] + 2 H(+). (2) dimethylallyl diphosphate + 2 oxidized [2Fe-2S]-[ferredoxin] + H2O = (2E)-4-hydroxy-3-methylbut-2-enyl diphosphate + 2 reduced [2Fe-2S]-[ferredoxin] + 2 H(+)
Not found in this genome: DAK1 (COG2376), GldA (COG0371), PksG (COG3425), HMG1 (COG1257), ERG8 (COG3890), MVD1 (COG3407), LldD (COG1304)
